Methylglyoxal degradation in Terrihabitans soli

Class: Secondary metabolite metabolism. Proteins placed by automatic annotation (unreviewed entries).

Sub-pathway: (R)-lactate from methylglyoxal
Step 2 of 2: hydroxyacylglutathione hydrolase (EC 3.1.2.6). Genes: gloB (IZ6_02730, A0A6S6QSV4)
  an S-(2-hydroxyacyl)glutathione + H2O = a 2-hydroxy carboxylate + glutathione + H(+) [RHEA:21864]
